A KEGG organism pathway
Organism: Neobacillus oceani (Prokaryotes > Bacteria > Bacilli > Neobacillus)
Genes are placed on KEGG's reference pathway by orthology. The organism may not use every step.
Only part of this genome's gene assignments is listed here.

[Reactions]
- D-Ornithine <=> 5-Amino-2-oxopentanoic acid. D-Ornithine + 2-Oxo acid <=> 5-Amino-2-oxopentanoic acid + D-Amino acid (R02459, EC 2.6.1.21). Catalysed by D-alanine transaminase: dat (V1499_16500).
- D-Arginine <=> 5-Guanidino-2-oxopentanoate. D-Arginine + 2-Oxo acid <=> 5-Guanidino-2-oxopentanoate + D-Amino acid (R02924, EC 2.6.1.21). Catalysed by D-alanine transaminase: dat.
- D-Alanine <=> Pyruvate. D-Alanine + 2-Oxoglutarate <=> Pyruvate + D-Glutamate (R01148, EC 2.6.1.21). Catalysed by D-alanine transaminase: dat.
- D-Alanine <=> Pyruvate. D-Amino acid + Pyruvate <=> 2-Oxo acid + D-Alanine (R01344, EC 2.6.1.21). Catalysed by D-alanine transaminase: dat.
- D-Glutamine => D-Glutamate. D-Glutamine + H2O <=> D-Glutamate + Ammonia (R01579, EC 3.5.1.2). Catalysed by glutaminase: glsA (V1499_03355); phosphoribosylformylglycinamidine synthase subunit PurQ / glutaminase: purQ (V1499_00085).
- D-Glutamate => UDP-N-acetylmuramoyl-L-alanyl-D-glutamate. ATP + UDP-N-acetylmuramoyl-L-alanine + D-Glutamate <=> ADP + Orthophosphate + UDP-N-acetylmuramoyl-L-alanyl-D-glutamate (R02783, EC 6.3.2.9). Catalysed by UDP-N-acetylmuramoylalanine--D-glutamate ligase: murD (V1499_08935).
- L-Glutamate <=> D-Glutamate (R00260, EC 5.1.1.3). Catalysed by glutamate racemase: racE (V1499_15870).
- D-Phenylalanine <=> Phenylpyruvate. D-Phenylalanine + 2-Oxoglutarate <=> Phenylpyruvate + D-Glutamate (R01582, EC 2.6.1.21). Catalysed by D-alanine transaminase: dat.
- LL-2,6-Diaminoheptanedioate <=> meso-2,6-Diaminoheptanedioate (R02735, EC 5.1.1.7). Catalysed by diaminopimelate epimerase: dapF (V1499_13075).
- meso-2,6-Diaminoheptanedioate => L-Lysine. meso-2,6-Diaminoheptanedioate <=> L-Lysine + CO2 (R00451, EC 4.1.1.20). Catalysed by diaminopimelate decarboxylase: lysA (V1499_14065).
- D-Lysine => 6-Amino-2-oxohexanoate. D-Lysine + 2-Oxo acid <=> 6-Amino-2-oxohexanoate + D-Amino acid (R02851, EC 2.6.1.21). Catalysed by D-alanine transaminase: dat.

Name of this pathway: D-Amino acid metabolism - Neobacillus oceani
KEGG pathway noce00470
Class: Metabolism > Metabolism of other amino acids
